Organism: Leishmania martiniquensis. Proteins placed by automatic annotation (unreviewed entries).

Sub-pathway: S-methyl-5-thio-alpha-D-ribose 1-phosphate from S-methyl-5'-thioadenosine (phosphorylase route)
Step 1 of 1: S-methyl-5'-thioadenosine phosphorylase (EC 2.4.2.28). Genes: LSCM1_07760 (A0A836L394)
  S-methyl-5'-thioadenosine + phosphate = 5-(methylsulfanyl)-alpha-D-ribose 1-phosphate + adenine [RHEA:11852]

Sub-pathway: L-methionine from S-methyl-5-thio-alpha-D-ribose 1-phosphate
Step 1 of 6: S-methyl-5-thioribose-1-phosphate isomerase (EC 5.3.1.23). Genes: LSCM1_00525 (A0A836GI77)
  5-(methylsulfanyl)-alpha-D-ribose 1-phosphate = 5-(methylsulfanyl)-D-ribulose 1-phosphate [RHEA:19989]
Step 2 of 6: methylthioribulose 1-phosphate dehydratase (EC 4.2.1.109). Genes: LSCM1_03211 (A0A836GL77)
  5-(methylsulfanyl)-D-ribulose 1-phosphate = 5-methylsulfanyl-2,3-dioxopentyl phosphate + H2O [RHEA:15549]
Step 5 of 6: acireductone dioxygenase (Ni(2+)-requiring) (EC 1.13.11.53); acireductone dioxygenase (Fe(2+)-requiring) (EC 1.13.11.54). Genes: LSCM1_06439 (A0A836HEQ5)
  1,2-dihydroxy-5-(methylsulfanyl)pent-1-en-3-one + O2 = 3-(methylsulfanyl)propanoate + CO + formate + 2 H(+) [RHEA:14161]
  1,2-dihydroxy-5-(methylsulfanyl)pent-1-en-3-one + O2 = 4-methylsulfanyl-2-oxobutanoate + formate + 2 H(+) [RHEA:24504]

Pathway: L-methionine biosynthesis via salvage pathway (amino-acid biosynthesis) in Leishmania martiniquensis.
